One subsystem of Pcarneum (Penicillium-GEMs), a genome-scale metabolic model of Penicillium carneum: 7 reactions and 8 genes.
The model file names no subsystems; reactions are grouped by the subsystem or pathway that their identifiers have in BiGG, VMH, KEGG or MetaCyc, so a group may be only a fragment of its pathway.

- GTP + cytidine ⇌ GDP + H+ + CMP in the CCO-CYTOSOL. no name CYTIDINEKIN-ENZRXN, encoded by PcarLCP05634S0212-1g04687.
- H2O + dTMP → phosphate + thymidine in the CCO-CYTOSOL. no name THYMIDYLATE-5-PHOSPHATASE-RXN, encoded by PcarLCP05634S0017-2g00625 or PcarLCP05634S0017-2g00626.
- UDP + H2O → UMP + phosphate + H+ in the CCO-CYTOSOL. nucleoside-diphosphate phosphohydrolase, encoded by PcarLCP05634S1384-1g11748.
- GTP + uridine ⇌ H+ + GDP + UMP in the CCO-CYTOSOL. GTP:uridine 5'-phosphotransferase, encoded by PcarLCP05634S0212-1g04687.
- H2O + 3-ureidoacrylate ⇌ aminoacrylate + carbamate + H+ in the CCO-CYTOSOL. peroxyureidoacrylate/ureidoacrylate amidohydrolase, encoded by PcarLCP05634S0343-3g06287.
- UTP + ammonium + ATP → 2 H+ + ADP + CTP + phosphate in the CCO-CYTOSOL. no name RXN-14325, encoded by PcarLCP05634S0016-3g00613 or PcarLCP05634S0037-4g01260.
- H2O + CTP → H+ + diphosphate + CMP in the CCO-CYTOSOL. no name RXN0-383, encoded by PcarLCP05634S0048-3g01573.

Subsystem: Pyrimidine metabolism